Organism: Tindallia magadiensis. Proteins placed by automatic annotation (unreviewed entries).

Sub-pathway: dimethylallyl diphosphate from (2E)-4-hydroxy-3-methylbutenyl diphosphate
Step 1 of 1: 4-hydroxy-3-methylbut-2-enyl diphosphate reductase (EC 1.17.7.4). Genes: ispH (SAMN05192551_101188, A0A1I3AHX7)
  dimethylallyl diphosphate + 2 oxidized [2Fe-2S]-[ferredoxin] + H2O = (2E)-4-hydroxy-3-methylbut-2-enyl diphosphate + 2 reduced [2Fe-2S]-[ferredoxin] + 2 H(+) [RHEA:24825]
  isopentenyl diphosphate + 2 oxidized [2Fe-2S]-[ferredoxin] + H2O = (2E)-4-hydroxy-3-methylbut-2-enyl diphosphate + 2 reduced [2Fe-2S]-[ferredoxin] + 2 H(+) [RHEA:24488]

Pathway: dimethylallyl diphosphate biosynthesis (isoprenoid biosynthesis) in Tindallia magadiensis.
